Heme biosynthesis in Coraliomargarita akajimensis DSM 45221

Genome GCF_000025905.1 (Verrucomicrobiota); 11 of 14 orthologous groups present.

- GlnS, Glutamyl-tRNA synthetase (COG0008; EC 6.1.1.17): CAKA_RS03410 (WP_013042450.1, 555 aa), CAKA_RS03415 (WP_013042451.1, 454 aa), CAKA_RS11060 (WP_013043964.1, 287 aa)
- HemA, Glutamyl-tRNA reductase (COG0373; EC 1.2.1.70): CAKA_RS11995 (WP_013044153.1, 348 aa)
- HemL, Glutamate-1-semialdehyde aminotransferase (COG0001; EC 5.4.3.8): CAKA_RS14490 (WP_013044645.1, 424 aa)
- HemB, Delta-aminolevulinic acid dehydratase (porphobilinogen synthase) (COG0113; EC 4.2.1.24): CAKA_RS07620 (WP_013043281.1, 335 aa)
- HemC, Porphobilinogen deaminase (COG0181; EC 2.5.1.61): CAKA_RS05540 (WP_013042881.1, 284 aa)
- HemD, Uroporphyrinogen-III synthase (COG1587; EC 4.2.1.75): CAKA_RS05545 (WP_217175613.1, 512 aa)
- HemE, Uroporphyrinogen-III decarboxylase (COG0407; EC 4.1.1.37): CAKA_RS01230 (WP_013042013.1, 344 aa), CAKA_RS01670 (WP_013042101.1, 340 aa), CAKA_RS01680 (WP_013042103.1, 456 aa)
- HemF, Coproporphyrinogen III oxidase, oxygen-dependent (COG0408; EC 1.3.3.3): CAKA_RS01235 (WP_013042014.1, 305 aa)
- HemN, Coproporphyrinogen III oxidase, SAM-dependent (COG0635; EC 1.3.98.3): CAKA_RS05870 (WP_013042944.1, 379 aa), CAKA_RS13770 (WP_013044506.1, 454 aa)
- HemY, Protoporphyrinogen IX oxidase (COG1232; EC 1.3.3.4): CAKA_RS01225 (WP_013042012.1, 441 aa)
- HemH, Protoheme ferro-lyase (ferrochelatase) (COG0276; EC 4.99.1.1): CAKA_RS12005 (WP_013044155.1, 355 aa)
Not found in this genome: FldA (COG0716), HemJ (COG1981), CysG2 (COG1648)
